Stilbenoid, diarylheptanoid and gingerol biosynthesis - Lotus japonicus
KEGG pathway lja00945
Organism: Lotus japonicus (Eukaryotes > Plants > Eudicots > Pea family)
Derived from the reference map by orthology, which does not show that the pathway is active here.
Class: Metabolism > Biosynthesis of other secondary metabolites

Reactions
- Cinnamoyl-CoA => p-Coumaroyl-CoA. Cinnamoyl-CoA + [Reduced NADPH---hemoprotein reductase] + Oxygen <=> p-Coumaroyl-CoA + [Oxidized NADPH---hemoprotein reductase] + H2O (R08815, EC 1.14.14.91). Catalysed by trans-cinnamate 4-monooxygenase: Lj0g3v0343649.1, Lj0g3v0153609.1, Lj5g3v2166250.1, Lj5g3v2216160.1, Lj6g3v0351660.1.
- p-Coumaroyl-CoA => 4-Coumaroylshikimate. p-Coumaroyl-CoA + Shikimate <=> CoA + 4-Coumaroylshikimate (R02416, EC 2.3.1.133). Catalysed by shikimate O-hydroxycinnamoyltransferase: Lj0g3v0148449.1, Lj0g3v0268589.1, Lj0g3v0269129.1, Lj0g3v0105869.1, Lj0g3v0105869.2, Lj0g3v0105999.1, Lj0g3v0201439.1, Lj0g3v0152749.1, Lj1g3v3944840.1, Lj3g3v0002140.1, Lj3g3v0002140.2, Lj0g3v0204519.1, Lj0g3v0348259.1, Lj0g3v0348269.1, Lj1g3v3975480.1, Lj1g3v3975490.1, Lj1g3v3975510.1, Lj1g3v3975520.1, Lj1g3v3975530.1, Lj0g3v0274409.1, Lj0g3v0277259.1, Lj0g3v0333909.1, Lj5g3v1811220.1, Lj6g3v1008090.1.
- 4-Coumaroylshikimate => 5-O-Caffeoylshikimic acid. 4-Coumaroylshikimate + [Reduced NADPH---hemoprotein reductase] + Oxygen <=> 5-O-Caffeoylshikimic acid + [Oxidized NADPH---hemoprotein reductase] + H2O (R06582, EC 1.14.14.96). Catalysed by 5-O-(4-coumaroyl)-D-quinate 3'-monooxygenase: Lj1g3v4081860.1.
- 5-O-Caffeoylshikimic acid => Caffeoyl-CoA. 5-O-Caffeoylshikimic acid + CoA <=> Caffeoyl-CoA + Shikimate (R07433, EC 2.3.1.133). Catalysed by shikimate O-hydroxycinnamoyltransferase: Lj0g3v0148449.1, Lj0g3v0268589.1, Lj0g3v0269129.1, Lj0g3v0105869.1, Lj0g3v0105869.2, Lj0g3v0105999.1, Lj0g3v0201439.1, Lj0g3v0152749.1, Lj1g3v3944840.1, Lj3g3v0002140.1, Lj3g3v0002140.2, Lj0g3v0204519.1, Lj0g3v0348259.1, Lj0g3v0348269.1, Lj1g3v3975480.1, Lj1g3v3975490.1, Lj1g3v3975510.1, Lj1g3v3975520.1, Lj1g3v3975530.1, Lj0g3v0274409.1, Lj0g3v0277259.1, Lj0g3v0333909.1, Lj5g3v1811220.1, Lj6g3v1008090.1.
- Caffeoyl-CoA => Feruloyl-CoA. S-Adenosyl-L-methionine + Caffeoyl-CoA <=> S-Adenosyl-L-homocysteine + Feruloyl-CoA (R01942, EC 2.1.1.104). Catalysed by caffeoyl-CoA O-methyltransferase: Lj4g3v0620190.1, Lj2g3v0908550.1, Lj2g3v0908550.2, Lj0g3v0063289.1, Lj0g3v0201419.1, Lj4g3v3019450.1, Lj4g3v3019450.3, Lj0g3v0259989.1.
- p-Coumaroyl-CoA => p-Coumaroyl quinic acid. p-Coumaroyl-CoA + Quinate <=> CoA + p-Coumaroyl quinic acid (R07432, EC 2.3.1.133). Catalysed by shikimate O-hydroxycinnamoyltransferase: Lj0g3v0148449.1, Lj0g3v0268589.1, Lj0g3v0269129.1, Lj0g3v0105869.1, Lj0g3v0105869.2, Lj0g3v0105999.1, Lj0g3v0201439.1, Lj0g3v0152749.1, Lj1g3v3944840.1, Lj3g3v0002140.1, Lj3g3v0002140.2, Lj0g3v0204519.1, Lj0g3v0348259.1, Lj0g3v0348269.1, Lj1g3v3975480.1, Lj1g3v3975490.1, Lj1g3v3975510.1, Lj1g3v3975520.1, Lj1g3v3975530.1, Lj0g3v0274409.1, Lj0g3v0277259.1, Lj0g3v0333909.1, Lj5g3v1811220.1, Lj6g3v1008090.1.
- p-Coumaroyl quinic acid => Chlorogenate. p-Coumaroyl quinic acid + [Reduced NADPH---hemoprotein reductase] + Oxygen <=> Chlorogenate + [Oxidized NADPH---hemoprotein reductase] + H2O (R04342, EC 1.14.14.96). Catalysed by 5-O-(4-coumaroyl)-D-quinate 3'-monooxygenase: Lj1g3v4081860.1.
- Chlorogenate => Caffeoyl-CoA. Caffeoyl-CoA + Quinate <=> CoA + Chlorogenate (R01945, EC 2.3.1.133). Catalysed by shikimate O-hydroxycinnamoyltransferase: Lj0g3v0148449.1, Lj0g3v0268589.1, Lj0g3v0269129.1, Lj0g3v0105869.1, Lj0g3v0105869.2, Lj0g3v0105999.1, Lj0g3v0201439.1, Lj0g3v0152749.1, Lj1g3v3944840.1, Lj3g3v0002140.1, Lj3g3v0002140.2, Lj0g3v0204519.1, Lj0g3v0348259.1, Lj0g3v0348269.1, Lj1g3v3975480.1, Lj1g3v3975490.1, Lj1g3v3975510.1, Lj1g3v3975520.1, Lj1g3v3975530.1, Lj0g3v0274409.1, Lj0g3v0277259.1, Lj0g3v0333909.1, Lj5g3v1811220.1, Lj6g3v1008090.1.
